L-cysteine biosynthesis in Helicobacter ganmani

Class: Amino-acid biosynthesis. Proteins placed by automatic annotation (unreviewed entries).

Sub-pathway: L-cysteine from L-serine
Step 2 of 2: cysteine synthase (EC 2.5.1.47). Genes: cysK (CQA43_04950, A0A3D8ICY3)
  O-acetyl-L-serine + hydrogen sulfide = L-cysteine + acetate [RHEA:14829]
